# O-Antigen repeat unit biosynthesis - Leadbettera azotonutricia
KEGG pathway taz00542
Organism: Leadbettera azotonutricia (Prokaryotes > Bacteria > Spirochaetota > Leadbettera)
Genes are placed on KEGG's reference pathway by orthology. The organism may not use every step.
Class: Metabolism > Glycan biosynthesis and metabolism

O-antigen is a repetitive glycan polymer synthesized as the most variable part in the lipopolysaccharide (LPS) biosynthesis (map00541). Structural diversity of O-antigen repeat units results from genetic diversity as summarized here for completely sequenced Escherichia coli genomes, many of which are for pathogenic strains.

## Genes
- TREAZ_3077: glycosyltransferase, group 4 family [K02851; EC 2.7.8.33, 2.7.8.35]
